L-leucine biosynthesis in endosymbiont of Bathymodiolus septemdierum str. Myojin knoll

Class: Amino-acid biosynthesis. Proteins placed by automatic annotation (unreviewed entries).

Sub-pathway: L-leucine from 3-methyl-2-oxobutanoate
Step 1 of 4: 2-isopropylmalate synthase (EC 2.3.3.13). Genes: leuA (BSEPE_0569, A0A0P0UQV1)
  3-methyl-2-oxobutanoate + acetyl-CoA + H2O = (2S)-2-isopropylmalate + CoA + H(+) [RHEA:21524]
Step 2 of 4: 3-isopropylmalate dehydratase (EC 4.2.1.33). Genes: leuD (BSEPE_1016, A0A0N7KBH2), leuC (BSEPE_1015, A0A0P0USA2)
  (2R,3S)-3-isopropylmalate = (2S)-2-isopropylmalate [RHEA:32287]
Step 3 of 4: 3-isopropylmalate dehydrogenase (EC 1.1.1.85). Genes: leuB (BSEPE_1390, A0A0P0UTT1)
  (2R,3S)-3-isopropylmalate + NAD(+) = 4-methyl-2-oxopentanoate + CO2 + NADH [RHEA:32271]
Step 4 of 4: branched-chain-amino-acid transaminase (EC 2.6.1.42). Genes: ilvE (BSEPE_0849, A0A0P0URI3)
  L-valine + 2-oxoglutarate = 3-methyl-2-oxobutanoate + L-glutamate [RHEA:24813]
  L-isoleucine + 2-oxoglutarate = (S)-3-methyl-2-oxopentanoate + L-glutamate [RHEA:24801]
  L-leucine + 2-oxoglutarate = 4-methyl-2-oxopentanoate + L-glutamate [RHEA:18321]
